Exchange and demand reactions in Photobacterium phosphoreum
Subsystem of Photobacterium_phosphoreum_MAG_02__testmultiplegenomes_RAST_fbamodel_SEED_model (TheMEMOLab/SalmonMicrobialGenomeAtlas_SMGA), a genome-scale metabolic model of Photobacterium phosphoreum. It holds 128 reactions.

Boundary reactions, extracellular_0, both ways: H+; Fumarate; Succinate; 4-Hydroxybenzoate; L-methionine R-oxide; Pb; PPi; Putrescine; Salicin; L-Proline; Na+; Cd2+; Cbl; L-Lysine; Cadaverine; GLUM; D-Fructose; L-Glutamate; Ca2+; Cu2+; Glycerol-3-phosphate; L-Arabinose; D-Mannitol; Cys-Gly; NH3; L-Arginine; Ornithine; Ni2+; Maltose; K+; Nicotinamide ribonucleotide; Glycerol; Phosphate; D-glucose-6-phosphate; L-Methionine; Zn2+; Palmitate; D-Glucose; Deoxycytidine; Sucrose; Melibiose; Dulcose; GABA; Spermidine; L-Serine; PAN; Carnitine; Xylose; Acetate; D-Methionine; L-Aspartate; N-Acetyl-D-glucosamine; L-Alanine; Gly-Cys; Ursin; XAN; Phenylpropanoate; Amylotriose; Citrate; fe3; Sorbitol; Heme; D-Alanine; Galactose; Mg; L-Malate; D-Mannose; Fe2+; L-Lactate; BET; L-Tryptophan; Formate; Sulfate; Myristic acid; Mn2+; Co2+; L-Methionine S-oxide; 2-Oxoglutarate; Hg2+; D-Malate; Fe(III)dicitrate; TRHL; D-Ribose; HYXN; Maltohexaose; L-Tyrosine; O2; Vitamin B12; Choline; Uracil; ocdca; Methanol; Thiamin; L-Fucose 1-phosphate; D-mannose-6-phosphate; tungstate; Ciliatine; Chitobiose; Calomide; Ala-Ala; N-Acetylmuramate; Cl-; Oxalate; Enterobactin; Fe-enterochlin; CO2; Methane; H2; H2O; L-Glutamine; S-Adenosyl-L-methionine; L-Cysteine; L-Valine; BIOT; L-Leucine; Riboflavin; L-Phenylalanine; Folate; Pyridoxal; L-Asparagine; L-Threonine; Glycine; L-Isoleucine; L-Histidine; Niacin.

Boundary reactions, cytosol_0, both ways: 4-5-dihydroxy-2-3-pentanedione; S-Adenosyl-4-methylthio-2-oxobutanoate; Biomass.